Exchange and demand reactions in Mycobacterium heidelbergense DSM 44471
Subsystem of EMBL GEMs Mycobacterium heidelbergense DSM 44471, a genome-scale metabolic model of Mycobacterium heidelbergense DSM 44471. It holds 124 reactions.

Boundary reactions, extracellular space, both ways: D-Glucose; H2O; H+; 2-Phosphoglycolate; L-Leucine; 3 Hydroxyphenylacetic acid; Chloride; L-alanine-D-glutamate-meso-2,6-diaminoheptanedioate-D-alanine; L-Arabinose; Acetaldehyde; Acetate; Choline; Phosphate; Acetyl-cystine-bimane; Ammonium; Adenine; Acetamide; L-Asparagine; D-Alanine; Glycine; L-Serine; L-Arginine; Allantoin; Cys-Gly; Maltose; N-Acetyl-D-glucosamine(anhydrous)N-Acetylmuramic acid; Fe3+; L-Lysine; Ornithine; Arsenite; Arsenate; Potassium; L-Proline; Beta-Alanine; Methanol; Bimane; Butanol; Butanesulfonate; Butanesulfonate; Butyrate (n-C4:0); Benzoate; Calcium; 1,5-Diaminopentane; Choline sulfate; Magnesium; Mn2+; Co2+; Zinc; Formate; Oxalate; CO2; L-Carnitine; Cu2+; Cyanate; O2; Decanoate (n-C10:0); Dodecanoate (n-C12:0); 2-Dehydro-3-deoxy-D-gluconate; D-Lactate; D-Serine; Octadecenoate (n-C18:1); Ethanesulfonate; Ethanesulfonate; Ethanol; H2; Fe2+; Enterochelin; Fe-enterobactin; Folate; D-Galactose; D-Galactarate; Reduced glutathione; D-Gluconate; D-Glucuronate; Glycine betaine; Glycerol; Guanine; Hydrogen sulfide; 3-hydroxycinnamic acid; Protoheme; Hexanesulfonate; 4-Hydroxyphenylacetate; 3-(3-hydroxy-phenyl)propionate; Hypoxanthine; Taurine; Indole 3 acetaldehyde; L-Isoleucine; Isethionic acid; Isethionate; Lactose; L-Lactate; Maltoheptaose; Molybdate; Undecaprenyl-diphospho-N-acetylmuramoyl-(N-acetylglucosamine)-L-ala-D-glu-meso-2,6-diaminopimeloyl-D-ala-D-ala; Undecaprenyl diphosphate; Methanesulfonate; Nitrous oxide; Nitrite; Nitrate; Nitric oxide; Undecaprenyl diphosphate galactose-rhamnose-mannose-abequose-acetyl; Octanoate (n-C8:0); Phthiocerol dimycocerosate A (Mtb); Propionate (n-C3:0); Pyridoxamine; Pyruvate; Sulfate; L-Valine; Spermidine; D-Ribose; Shikimate; Sulfur; Sulfoacetate; Sulfoacetate; Thymidine; Toluene; Trehalose; Thiosulfate; Undecaprenyl phosphate; Xanthosine; D-Xylose.

Boundary reactions, cytosol, leaves the system: 4-Hydroxy-benzyl alcohol; Bis-molybdopterin guanine dinucleotide; Siroheme.